One subsystem of EMBL GEMs Legionella maceachernii ATCC 35300, a genome-scale metabolic model of Legionella maceachernii ATCC 35300: 116 reactions and 41 genes.
The model file names no subsystems; reactions are grouped by the subsystem or pathway that their identifiers have in BiGG, VMH, KEGG or MetaCyc, so a group may be only a fragment of its pathway.

- Acetoacetyl-ACP + H+ + Nicotinamide adenine dinucleotide phosphate - reduced <=> (3R)-3-Hydroxyacyl-[acyl-carrier protein] + Nicotinamide adenine dinucleotide phosphate in the cytosol. 3-oxoacyl-[acyl-carrier-protein] reductase (n-C4:0) (EC 1.1.1.100), encoded by WP_058451609.1 or WP_058451872.1.
- (3R)-3-Hydroxyacyl-[acyl-carrier protein] => But-2-enoyl-[acyl-carrier protein] + H2O in the cytosol. 3-hydroxyacyl-[acyl-carrier-protein] dehydratase (n-C4:0) (EC 4.2.1.58), encoded by WP_058453561.1.
- But-2-enoyl-[acyl-carrier protein] + H+ + Nicotinamide adenine dinucleotide - reduced => Butyryl-ACP (n-C4:0ACP) + Nicotinamide adenine dinucleotide in the cytosol. Enoyl-[acyl-carrier-protein] reductase (NADH) (n-C4:0) (EC 2.3.1.-), encoded by WP_058452629.1 or WP_058453286.1.
- Butyryl-ACP (n-C4:0ACP) + H+ + Malonyl-[acyl-carrier protein] => 3-Oxohexanoyl-[acyl-carrier protein] + Acyl carrier protein + CO2 in the cytosol. 3-oxoacyl-[acyl-carrier-protein] synthase (n-C6:0) (EC 2.3.1.86), encoded by WP_058451611.1 or WP_058452038.1.
- 3-Oxohexanoyl-[acyl-carrier protein] + H+ + Nicotinamide adenine dinucleotide phosphate - reduced <=> (R)-3-Hydroxyhexanoyl-[acyl-carrier protein] + Nicotinamide adenine dinucleotide phosphate in the cytosol. 3-oxoacyl-[acyl-carrier-protein] reductase (n-C6:0) (EC 2.3.1.86), encoded by WP_058451609.1 or WP_058451872.1.
- (R)-3-Hydroxyhexanoyl-[acyl-carrier protein] => H2O + Trans-Hex-2-enoyl-[acyl-carrier protein] in the cytosol. 3-hydroxyacyl-[acyl-carrier-protein] dehydratase (n-C6:0) (EC 4.2.1.59), encoded by WP_058453561.1.
- H+ + Nicotinamide adenine dinucleotide - reduced + Trans-Hex-2-enoyl-[acyl-carrier protein] => Hexanoyl-ACP (n-C6:0ACP) + Nicotinamide adenine dinucleotide in the cytosol. Enoyl-[acyl-carrier-protein] reductase (NADH) (n-C6:0) (EC 2.3.1.-), encoded by WP_058452629.1 or WP_058453286.1.
- H+ + Hexanoyl-ACP (n-C6:0ACP) + Malonyl-[acyl-carrier protein] => 3-Oxooctanoyl-[acyl-carrier protein] + Acyl carrier protein + CO2 in the cytosol. 3-oxoacyl-[acyl-carrier-protein] synthase (n-C8:0) (EC 2.3.1.86), encoded by WP_058451611.1 or WP_058452038.1.
- 3-Oxooctanoyl-[acyl-carrier protein] + H+ + Nicotinamide adenine dinucleotide phosphate - reduced <=> (R)-3-Hydroxyoctanoyl-[acyl-carrier protein] + Nicotinamide adenine dinucleotide phosphate in the cytosol. 3-oxoacyl-[acyl-carrier-protein] reductase (n-C8:0) (EC 2.3.1.86), encoded by WP_058451609.1 or WP_058451872.1.
- (R)-3-Hydroxyoctanoyl-[acyl-carrier protein] => H2O + Trans-Oct-2-enoyl-[acyl-carrier protein] in the cytosol. 3-hydroxyacyl-[acyl-carrier-protein] dehydratase (n-C8:0) (EC 4.2.1.59), encoded by WP_058453561.1.
- H+ + Nicotinamide adenine dinucleotide - reduced + Trans-Oct-2-enoyl-[acyl-carrier protein] => Nicotinamide adenine dinucleotide + Octanoyl-ACP (n-C8:0ACP) in the cytosol. Enoyl-[acyl-carrier-protein] reductase (NADH) (n-C8:0) (EC 2.3.1.-), encoded by WP_058452629.1 or WP_058453286.1.
- H+ + Malonyl-[acyl-carrier protein] + Octanoyl-ACP (n-C8:0ACP) => 3-Oxodecanoyl-[acyl-carrier protein] + Acyl carrier protein + CO2 in the cytosol. 3-oxoacyl-[acyl-carrier-protein] synthase (n-C10:0) (EC 2.3.1.86), encoded by WP_058451611.1 or WP_058452038.1.
- 3-Oxodecanoyl-[acyl-carrier protein] + H+ + Nicotinamide adenine dinucleotide phosphate - reduced <=> (R)-3-Hydroxydecanoyl-[acyl-carrier protein] + Nicotinamide adenine dinucleotide phosphate in the cytosol. 3-oxoacyl-[acyl-carrier-protein] reductase (n-C10:0) (EC 2.3.1.86), encoded by WP_058451609.1 or WP_058451872.1.
- (R)-3-Hydroxydecanoyl-[acyl-carrier protein] => H2O + Trans-Dec-2-enoyl-[acyl-carrier protein] in the cytosol. 3-hydroxyacyl-[acyl-carrier-protein] dehydratase (n-C10:0) (EC 4.2.1.59), encoded by WP_058453561.1.
- H+ + Nicotinamide adenine dinucleotide - reduced + Trans-Dec-2-enoyl-[acyl-carrier protein] => Decanoyl-ACP (n-C10:0ACP) + Nicotinamide adenine dinucleotide in the cytosol. Enoyl-[acyl-carrier-protein] reductase (NADH) (n-C10:0) (EC 2.3.1.-), encoded by WP_058452629.1 or WP_058453286.1.
- Decanoyl-ACP (n-C10:0ACP) + H+ + Malonyl-[acyl-carrier protein] => 3-Oxododecanoyl-[acyl-carrier protein] + Acyl carrier protein + CO2 in the cytosol. 3-oxoacyl-[acyl-carrier-protein] synthase (n-C12:0) (EC 2.3.1.86), encoded by WP_058451611.1 or WP_058452038.1.
- 3-Oxododecanoyl-[acyl-carrier protein] + H+ + Nicotinamide adenine dinucleotide phosphate - reduced <=> (R)-3-Hydroxydodecanoyl-[acyl-carrier protein] + Nicotinamide adenine dinucleotide phosphate in the cytosol. 3-oxoacyl-[acyl-carrier-protein] reductase (n-C12:0) (EC 2.3.1.86), encoded by WP_058451609.1 or WP_058451872.1.
- (R)-3-Hydroxydodecanoyl-[acyl-carrier protein] => H2O + Trans-Dodec-2-enoyl-[acyl-carrier protein] in the cytosol. 3-hydroxyacyl-[acyl-carrier-protein] dehydratase (n-C12:0) (EC 4.2.1.59), encoded by WP_058453561.1.
- H+ + Nicotinamide adenine dinucleotide - reduced + Trans-Dodec-2-enoyl-[acyl-carrier protein] => Dodecanoyl-ACP (n-C12:0ACP) + Nicotinamide adenine dinucleotide in the cytosol. Enoyl-[acyl-carrier-protein] reductase (NADH) (n-C12:0) (EC 2.3.1.-), encoded by WP_058452629.1 or WP_058453286.1.
- Dodecanoyl-ACP (n-C12:0ACP) + H+ + Malonyl-[acyl-carrier protein] => 3-Oxotetradecanoyl-[acyl-carrier protein] + Acyl carrier protein + CO2 in the cytosol. 3-oxoacyl-[acyl-carrier-protein] synthase (n-C14:0) (EC 2.3.1.86), encoded by WP_058451611.1 or WP_058452038.1.
- 3-Oxotetradecanoyl-[acyl-carrier protein] + H+ + Nicotinamide adenine dinucleotide phosphate - reduced <=> (R)-3-Hydroxytetradecanoyl-[acyl-carrier protein] + Nicotinamide adenine dinucleotide phosphate in the cytosol. 3-oxoacyl-[acyl-carrier-protein] reductase (n-C14:0) (EC 2.3.1.86), encoded by WP_058451609.1 or WP_058451872.1.
- (R)-3-Hydroxytetradecanoyl-[acyl-carrier protein] => H2O + Trans-Tetradec-2-enoyl-[acyl-carrier protein] in the cytosol. 3-hydroxyacyl-[acyl-carrier-protein] dehydratase (n-C14:0) (EC 4.2.1.59), encoded by WP_058453561.1.
- H+ + Nicotinamide adenine dinucleotide - reduced + Trans-Tetradec-2-enoyl-[acyl-carrier protein] => Myristoyl-ACP (n-C14:0ACP) + Nicotinamide adenine dinucleotide in the cytosol. Enoyl-[acyl-carrier-protein] reductase (NADH) (n-C14:0) (EC 2.3.1.-), encoded by WP_058452629.1 or WP_058453286.1.
- H+ + Malonyl-[acyl-carrier protein] + Myristoyl-ACP (n-C14:0ACP) => 3-Oxohexadecanoyl-[acyl-carrier protein] + Acyl carrier protein + CO2 in the cytosol. 3-oxoacyl-[acyl-carrier-protein] synthase (n-C16:0) (EC 2.3.1.86), encoded by WP_058451611.1 or WP_058452038.1.
- 3-Oxohexadecanoyl-[acyl-carrier protein] + H+ + Nicotinamide adenine dinucleotide phosphate - reduced <=> R-3-hydroxypalmitoyl-[acyl-carrier protein] + Nicotinamide adenine dinucleotide phosphate in the cytosol. 3-oxoacyl-[acyl-carrier-protein] reductase (n-C16:0) (EC 2.3.1.86), encoded by WP_058451609.1 or WP_058451872.1.
- R-3-hydroxypalmitoyl-[acyl-carrier protein] => H2O + Trans-Hexadec-2-enoyl-[acyl-carrier protein] in the cytosol. 3-hydroxyacyl-[acyl-carrier-protein] dehydratase (n-C16:0) (EC 4.2.1.59), encoded by WP_058453561.1.
- H+ + Nicotinamide adenine dinucleotide - reduced + Trans-Hexadec-2-enoyl-[acyl-carrier protein] => Nicotinamide adenine dinucleotide + Palmitoyl-ACP (n-C16:0ACP) in the cytosol. Enoyl-[acyl-carrier-protein] reductase (NADH) (n-C16:0) (EC 1.3.1.9), encoded by WP_058452629.1 or WP_058453286.1.
- H+ + Malonyl-[acyl-carrier protein] + Palmitoyl-ACP (n-C16:0ACP) => 3-Oxooctadecanoyl-[acyl-carrier protein] + Acyl carrier protein + CO2 in the cytosol. 3-oxoacyl-[acyl-carrier-protein] synthase (n-C18:0) (EC 2.3.1.41), encoded by WP_058451611.1 or WP_058452038.1.
- 3-Oxooctadecanoyl-[acyl-carrier protein] + H+ + Nicotinamide adenine dinucleotide phosphate - reduced <=> (R)-3-Hydroxyoctadecanoyl-[acyl-carrier protein] + Nicotinamide adenine dinucleotide phosphate in the cytosol. 3-oxoacyl-[acyl-carrier-protein] reductase (n-C18:0) (EC 1.1.1.100), encoded by WP_058451609.1 or WP_058451872.1.
- (R)-3-Hydroxyoctadecanoyl-[acyl-carrier protein] => H2O + Trans-octadec-2-enoyl-[acyl-carrier protein] in the cytosol. 3-hydroxyacyl-[acyl-carrier-protein] dehydratase (n-C18:0) (EC 4.2.1.61), encoded by WP_058453561.1.
- H+ + Nicotinamide adenine dinucleotide - reduced + Trans-octadec-2-enoyl-[acyl-carrier protein] => Nicotinamide adenine dinucleotide + Octadecanoyl-ACP (n-C18:0ACP) in the cytosol. Enoyl-[acyl-carrier-protein] reductase (NADH) (n-C18:0) (EC 1.3.1.9), encoded by WP_058452629.1 or WP_058453286.1.
- H+ + Nicotinamide adenine dinucleotide phosphate - reduced + Trans-octadec-2-enoyl-[acyl-carrier protein] => Nicotinamide adenine dinucleotide phosphate + Octadecanoyl-ACP (n-C18:0ACP) in the cytosol. Enoyl-[acyl-carrier-protein] reductase (NADPH) (n-C18:0) (EC 1.3.1.10), encoded by WP_058453286.1.
- Acyl carrier protein + ATP + Tetradecanoate (n-C14:0) => AMP + Myristoyl-ACP (n-C14:0ACP) + Diphosphate in the cytosol. Acyl-[acyl-carrier-protein] synthetase (n-C14:0) (EC 6.2.1.20), encoded by WP_058450946.1 or WP_058453344.1 or (WP_058451610.1 and WP_058453344.1).
- Acyl carrier protein + ATP + Tetradecenoate (n-C14:1) => AMP + Diphosphate + Cis-tetradec-7-enoyl-[acyl-carrier protein] (n-C14:1) in the cytosol. Acyl-[acyl-carrier-protein] synthetase  (n-C14:1) (EC 6.2.1.20), encoded by WP_058450946.1 or WP_058453344.1 or (WP_058451610.1 and WP_058453344.1).
- H+ + Malonyl-[acyl-carrier protein] + Cis-tetradec-7-enoyl-[acyl-carrier protein] (n-C14:1) => 3-oxo-cis-palm-9-eoyl-[acyl-carrier protein] + Acyl carrier protein + CO2 in the cytosol. 3-oxoacyl-[acyl-carrier-protein] synthase (n-C16:1) (EC 2.3.1.41), encoded by WP_058452038.1.
- 3-oxo-cis-palm-9-eoyl-[acyl-carrier protein] + H+ + Nicotinamide adenine dinucleotide phosphate - reduced => (R)-3-hydroxy-cis-palm-9-eoyl-[acyl-carrier protein] + Nicotinamide adenine dinucleotide phosphate in the cytosol. 3-oxoacyl-[acyl-carrier-protein] reductase (n-C16:1) (EC 1.1.1.100), encoded by WP_058451609.1 or WP_058451872.1.
- (R)-3-hydroxy-cis-palm-9-eoyl-[acyl-carrier protein] => H2O + Trans-3-cis-9-palmitoleoyl-[acyl-carrier protein] in the cytosol. 3-hydroxyacyl-[acyl-carrier-protein] dehydratase (n-C16:1) (EC 4.2.1.61), encoded by WP_058453561.1.
- H+ + Nicotinamide adenine dinucleotide - reduced + Trans-3-cis-9-palmitoleoyl-[acyl-carrier protein] => Cis-hexadec-9-enoyl-[acyl-carrier protein] (n-C16:1) + Nicotinamide adenine dinucleotide in the cytosol. Enoyl-[acyl-carrier-protein] reductase (NADH) (n-C16:1) (EC 1.3.1.9), encoded by WP_058452629.1 or WP_058453286.1.
- H+ + Cis-hexadec-9-enoyl-[acyl-carrier protein] (n-C16:1) + Malonyl-[acyl-carrier protein] => 3-oxo-cis-vacc-11-enoyl-[acyl-carrier protein] + Acyl carrier protein + CO2 in the cytosol. 3-oxoacyl-[acyl-carrier-protein] synthase (n-C18:1) (EC 2.3.1.179), encoded by WP_058451611.1 or WP_058452038.1.
- 3-oxo-cis-vacc-11-enoyl-[acyl-carrier protein] + H+ + Nicotinamide adenine dinucleotide phosphate - reduced => (R)-3-hydroxy-cis-vacc-11-enoyl-[acyl-carrier protein] + Nicotinamide adenine dinucleotide phosphate in the cytosol. 3-oxoacyl-[acyl-carrier-protein] reductase (n-C18:1) (EC 1.1.1.100), encoded by WP_058451609.1 or WP_058451872.1.
- (R)-3-hydroxy-cis-vacc-11-enoyl-[acyl-carrier protein] => H2O + Trans-3-cis-11-vacceoyl-[acyl-carrier protein] in the cytosol. 3-hydroxyacyl-[acyl-carrier-protein] dehydratase (n-C18:1) (EC 4.2.1.61), encoded by WP_058453561.1.
- H+ + Nicotinamide adenine dinucleotide - reduced + Trans-3-cis-11-vacceoyl-[acyl-carrier protein] => Nicotinamide adenine dinucleotide + Cis-octadec-11-enoyl-[acyl-carrier protein] (n-C18:1) in the cytosol. Enoyl-[acyl-carrier-protein] reductase (NADH) (n-C18:1) (EC 1.3.1.9), encoded by WP_058452629.1 or WP_058453286.1.
- H+ + Nicotinamide adenine dinucleotide phosphate - reduced + Trans-3-cis-11-vacceoyl-[acyl-carrier protein] => Nicotinamide adenine dinucleotide phosphate + Cis-octadec-11-enoyl-[acyl-carrier protein] (n-C18:1) in the cytosol. Enoyl-[acyl-carrier-protein] reductase (NADPH) (n-C18:1) (EC 1.3.1.10), encoded by WP_058453286.1.
- Acyl carrier protein + ATP + Hexadecanoate (n-C16:0) => AMP + Palmitoyl-ACP (n-C16:0ACP) + Diphosphate in the cytosol. Acyl-[acyl-carrier-protein] synthetase  (n-C16:0) (EC 6.2.1.20), encoded by WP_058450946.1 or WP_058453344.1 or (WP_058451610.1 and WP_058453344.1).
- Acyl carrier protein + ATP + Hexadecenoate (n-C16:1) => AMP + Cis-hexadec-9-enoyl-[acyl-carrier protein] (n-C16:1) + Diphosphate in the cytosol. Acyl-[acyl-carrier-protein] synthetase  (n-C16:1), encoded by WP_058450946.1 or WP_058453344.1 or (WP_058451610.1 and WP_058453344.1).
- Acyl carrier protein + ATP + Octadecenoate (n-C18:1) => AMP + Cis-octadec-11-enoyl-[acyl-carrier protein] (n-C18:1) + Diphosphate in the cytosol. Acyl-[acyl-carrier-protein] synthetase  (n-C18:1), encoded by WP_058450946.1 or WP_058453344.1 or (WP_058451610.1 and WP_058453344.1).
- Acyl carrier protein + ATP + Octadecanoate (n-C18:0) => AMP + Octadecanoyl-ACP (n-C18:0ACP) + Diphosphate in the cytosol. Acyl-[acyl-carrier-protein] synthetase  (n-C18:0) (EC 6.2.1.20), encoded by WP_058450946.1 or (WP_058451610.1 and WP_058453344.1).
- Acyl carrier protein + ATP + Dodecanoate (n-C12:0) => AMP + Dodecanoyl-ACP (n-C12:0ACP) + Diphosphate in the cytosol. Acyl-[acyl-carrier-protein] synthetase  (n-C12:0) (EC 6.2.1.), encoded by WP_058450946.1 or (WP_058451610.1 and WP_058453344.1).
- Acyl carrier protein + ATP + Decanoate (n-C10:0) => AMP + Decanoyl-ACP (n-C10:0ACP) + Diphosphate in the cytosol. Acyl-[acyl-carrier-protein] synthetase  (n-C10:0) (EC 6.2.1.20), encoded by WP_058450946.1 or (WP_058451610.1 and WP_058453344.1).
- Acyl carrier protein + ATP + Octanoate (n-C8:0) => AMP + Octanoyl-ACP (n-C8:0ACP) + Diphosphate in the cytosol. Acyl-[acyl-carrier-protein] synthetase  (n-C8:0) (EC 6.2.1.), encoded by WP_058450946.1 or (WP_058451610.1 and WP_058453344.1).
- H2O + Octanoyl-ACP (n-C8:0ACP) => Acyl carrier protein + H+ + Octanoate (n-C8:0) in the cytosol. Fatty-acyl-ACP hydrolase (EC 3.1.2.21), no gene assigned.
- H+ + Nicotinamide adenine dinucleotide phosphate - reduced + Trans-3-cis-9-palmitoleoyl-[acyl-carrier protein] => Cis-hexadec-9-enoyl-[acyl-carrier protein] (n-C16:1) + Nicotinamide adenine dinucleotide phosphate in the cytosol. Enoyl-[acyl-carrier-protein] reductase (NADPH) (n-C16:1) (EC 1.3.1.10), encoded by WP_058453286.1.
- H+ + Nicotinamide adenine dinucleotide phosphate - reduced + Trans-Hexadec-2-enoyl-[acyl-carrier protein] => Nicotinamide adenine dinucleotide phosphate + Palmitoyl-ACP (n-C16:0ACP) in the cytosol. Enoyl-[acyl-carrier-protein] reductase (NADPH) (n-C16:0) (EC 1.3.1.10), encoded by WP_058453286.1.
- H+ + Nicotinamide adenine dinucleotide phosphate - reduced + Trans-Tetradec-2-enoyl-[acyl-carrier protein] => Myristoyl-ACP (n-C14:0ACP) + Nicotinamide adenine dinucleotide phosphate in the cytosol. Enoyl-[acyl-carrier-protein] reductase (NADPH) (n-C14:0) (EC 2.3.1.86), encoded by WP_058453286.1.
- H+ + Nicotinamide adenine dinucleotide phosphate - reduced + Trans-Dodec-2-enoyl-[acyl-carrier protein] => Dodecanoyl-ACP (n-C12:0ACP) + Nicotinamide adenine dinucleotide phosphate in the cytosol. Enoyl-[acyl-carrier-protein] reductase (NADPH) (n-C12:0) (EC 2.3.1.86), encoded by WP_058453286.1.
- H+ + Nicotinamide adenine dinucleotide phosphate - reduced + Trans-Dec-2-enoyl-[acyl-carrier protein] => Decanoyl-ACP (n-C10:0ACP) + Nicotinamide adenine dinucleotide phosphate in the cytosol. Enoyl-[acyl-carrier-protein] reductase (NADPH) (n-C10:0) (EC 2.3.1.86), encoded by WP_058453286.1.
- Trans-Dec-2-enoyl-[acyl-carrier protein] <=> Cis-dec-3-enoyl-[acyl-carrier protein] (n-C10:1) in the cytosol. Trans-2-decenoyl-ACP isomerase, encoded by WP_058453561.1.
- Cis-dec-3-enoyl-[acyl-carrier protein] (n-C10:1) + H+ + Malonyl-[acyl-carrier protein] => 3-oxo-cis-dodec-5-enoyl-[acyl-carrier protein] + Acyl carrier protein + CO2 in the cytosol. 3-oxoacyl-[acyl-carrier-protein] synthase (n-C12:1) (EC 2.3.1.41), encoded by WP_058452038.1.
- 3-oxo-cis-dodec-5-enoyl-[acyl-carrier protein] + H+ + Nicotinamide adenine dinucleotide phosphate - reduced => (R)-3-hydroxy-cis-dodec-5-enoyl-[acyl-carrier protein] + Nicotinamide adenine dinucleotide phosphate in the cytosol. 3-oxoacyl-[acyl-carrier-protein] reductase (n-C12:1) (EC 1.1.1.100), encoded by WP_058451609.1 or WP_058451872.1.
- (R)-3-hydroxy-cis-dodec-5-enoyl-[acyl-carrier protein] => H2O + Trans-3-cis-5-dodecenoyl-[acyl-carrier protein] in the cytosol. 3-hydroxyacyl-[acyl-carrier-protein] dehydratase (n-C12:1) (EC 4.2.1.61), encoded by WP_058453561.1.
- H+ + Nicotinamide adenine dinucleotide - reduced + Trans-3-cis-5-dodecenoyl-[acyl-carrier protein] => Cis-dodec-5-enoyl-[acyl-carrier protein] (n-C12:1) + Nicotinamide adenine dinucleotide in the cytosol. Enoyl-[acyl-carrier-protein] reductase (NADH) (n-C12:1) (EC 1.3.1.9), encoded by WP_058452629.1 or WP_058453286.1.
- Cis-dodec-5-enoyl-[acyl-carrier protein] (n-C12:1) + H+ + Malonyl-[acyl-carrier protein] => 3-oxo-cis-myristol-7-eoyl-[acyl-carrier protein] + Acyl carrier protein + CO2 in the cytosol. 3-oxoacyl-[acyl-carrier-protein] synthase (n-C14:1) (EC 2.3.1.41), encoded by WP_058452038.1.
- 3-oxo-cis-myristol-7-eoyl-[acyl-carrier protein] + H+ + Nicotinamide adenine dinucleotide phosphate - reduced => (R)-3-hydroxy-cis-myristol-7-eoyl-[acyl-carrier protein] + Nicotinamide adenine dinucleotide phosphate in the cytosol. 3-oxoacyl-[acyl-carrier-protein] reductase (n-C14:1) (EC 1.1.1.100), encoded by WP_058451609.1 or WP_058451872.1.
- (R)-3-hydroxy-cis-myristol-7-eoyl-[acyl-carrier protein] => H2O + Trans-3-cis-7-myristoleoyl-[acyl-carrier protein] in the cytosol. 3-hydroxyacyl-[acyl-carrier-protein] dehydratase (n-C14:1) (EC 4.2.1.61), encoded by WP_058453561.1.
- H+ + Nicotinamide adenine dinucleotide - reduced + Trans-3-cis-7-myristoleoyl-[acyl-carrier protein] => Nicotinamide adenine dinucleotide + Cis-tetradec-7-enoyl-[acyl-carrier protein] (n-C14:1) in the cytosol. Enoyl-[acyl-carrier-protein] reductase (NADH) (n-C14:1) (EC 1.3.1.9), encoded by WP_058452629.1 or WP_058453286.1.
- H+ + Nicotinamide adenine dinucleotide phosphate - reduced + Trans-3-cis-7-myristoleoyl-[acyl-carrier protein] => Nicotinamide adenine dinucleotide phosphate + Cis-tetradec-7-enoyl-[acyl-carrier protein] (n-C14:1) in the cytosol. Enoyl-[acyl-carrier-protein] reductase (NADPH) (n-C14:1) (EC 1.3.1.10), encoded by WP_058453286.1.
- H+ + Nicotinamide adenine dinucleotide phosphate - reduced + Trans-3-cis-5-dodecenoyl-[acyl-carrier protein] => Cis-dodec-5-enoyl-[acyl-carrier protein] (n-C12:1) + Nicotinamide adenine dinucleotide phosphate in the cytosol. Enoyl-[acyl-carrier-protein] reductase (NADPH) (n-C12:1) (EC 1.3.1.10), encoded by WP_058453286.1.
- H+ + Nicotinamide adenine dinucleotide phosphate - reduced + Trans-Oct-2-enoyl-[acyl-carrier protein] => Nicotinamide adenine dinucleotide phosphate + Octanoyl-ACP (n-C8:0ACP) in the cytosol. Enoyl-[acyl-carrier-protein] reductase (NADPH) (n-C8:0) (EC 2.3.1.86), encoded by WP_058453286.1.
- H+ + Nicotinamide adenine dinucleotide phosphate - reduced + Trans-Hex-2-enoyl-[acyl-carrier protein] => Hexanoyl-ACP (n-C6:0ACP) + Nicotinamide adenine dinucleotide phosphate in the cytosol. Enoyl-[acyl-carrier-protein] reductase (NADPH) (n-C6:0) (EC 2.3.1.86), encoded by WP_058453286.1.
- But-2-enoyl-[acyl-carrier protein] + H+ + Nicotinamide adenine dinucleotide phosphate - reduced => Butyryl-ACP (n-C4:0ACP) + Nicotinamide adenine dinucleotide phosphate in the cytosol. Enoyl-[acyl-carrier-protein] reductase (NADPH) (n-C4:0) (EC 2.3.1.86), encoded by WP_058453286.1.
- 2 D-Alanine + ATP <=> ADP + D-Alanyl-D-alanine + H+ + Phosphate in the cytosol. D-alanine-D-alanine ligase (reversible) (EC 6.3.2.4), encoded by WP_058451861.1.
- D-Alanyl-D-alanine + ATP + UDP-N-acetylmuramoyl-L-alanyl-D-gamma-glutamyl-meso-2,6-diaminopimelate => ADP + H+ + Phosphate + UDP-N-acetylmuramoyl-L-alanyl-D-glutamyl-meso-2,6-diaminopimeloyl-D-alanyl-D-alanine in the cytosol. UDP-N-acetylmuramoyl-L-alanyl-D-glutamyl-meso-2,6-diaminopimeloyl-D-alanyl-D-alanine synthetase (EC 6.3.2.10), encoded by WP_058451866.1.
- Undecaprenyl phosphate + UDP-N-acetylmuramoyl-L-alanyl-D-glutamyl-meso-2,6-diaminopimeloyl-D-alanyl-D-alanine => Undecaprenyl-diphospho-N-acetylmuramoyl-L-alanyl-D-glutamyl-meso-2,6-diaminopimeloyl-D-alanyl-D-alanine + UMP in the cytosol. Phospho-N-acetylmuramoyl-pentapeptide-transferase (meso-2,6-diaminopimelate) (EC 2.7.8.13), encoded by WP_058451865.1.
- UDP-N-acetyl-D-glucosamine + Undecaprenyl-diphospho-N-acetylmuramoyl-L-alanyl-D-glutamyl-meso-2,6-diaminopimeloyl-D-alanyl-D-alanine => H+ + Undecaprenyl-diphospho-N-acetylmuramoyl-(N-acetylglucosamine)-L-ala-D-glu-meso-2,6-diaminopimeloyl-D-ala-D-ala + UDP in the cytosol. UDP-N-acetylglucosamine-N-acetylmuramyl-(pentapeptide)pyrophosphoryl-undecaprenol N-acetylglucosamine transferase (EC 2.4.1.227), encoded by WP_058451057.1.
- ATP [cytosol] + Coenzyme A [cytosol] + Decanoate (n-C10:0) [periplasm] + H+ [periplasm] => AMP [cytosol] + Decanoyl-CoA (n-C10:0CoA) [cytosol] + H+ [cytosol] + Diphosphate [cytosol]. Fatty-acid-CoA ligase (decanoate transport via vectoral Co-A coupling), encoded by WP_058453839.1.
- ATP [cytosol] + Coenzyme A [cytosol] + Dodecanoate (n-C12:0) [periplasm] + H+ [periplasm] => AMP [cytosol] + Dodecanoyl-CoA (n-C12:0CoA) [cytosol] + H+ [cytosol] + Diphosphate [cytosol]. Fatty-acid-CoA ligase (dodecanoate transport via vectoral Co-A coupling), encoded by WP_058453839.1.
- ATP [cytosol] + Coenzyme A [cytosol] + H+ [periplasm] + Tetradecanoate (n-C14:0) [periplasm] => AMP [cytosol] + H+ [cytosol] + Diphosphate [cytosol] + Tetradecanoyl-CoA (n-C14:0CoA) [cytosol]. Fatty-acid-CoA ligase (tetradecanoate transport via vectoral Co-A coupling), encoded by WP_058453839.1.
- H2O + Tetradecanoyl-CoA (n-C14:0CoA) => Coenzyme A + H+ + Tetradecanoate (n-C14:0) in the cytosol. Fatty-acid-CoA thioesterase (tetradecanoate) (EC 3.1.2.2), encoded by WP_058451004.1.
- ATP [cytosol] + Coenzyme A [cytosol] + H+ [periplasm] + Tetradecenoate (n-C14:1) [periplasm] => AMP [cytosol] + H+ [cytosol] + Diphosphate [cytosol] + Tetradecenoyl-CoA (n-C14:1CoA) [cytosol]. Fatty-acid-CoA ligase (tetradecenoate transport via vectoral Co-A coupling), encoded by WP_058453839.1.
- ATP [cytosol] + Coenzyme A [cytosol] + H+ [periplasm] + Hexadecanoate (n-C16:0) [periplasm] => AMP [cytosol] + H+ [cytosol] + Palmitoyl-CoA (n-C16:0CoA) [cytosol] + Diphosphate [cytosol]. Fatty-acid-CoA ligase (hexadecanoate transport via vectoral Co-A coupling), encoded by WP_058453839.1.
- H2O + Palmitoyl-CoA (n-C16:0CoA) => Coenzyme A + H+ + Hexadecanoate (n-C16:0) in the cytosol. Fatty-acid-CoA thioesterase (hexadecanoate) (EC 3.1.2.22), encoded by WP_058451004.1.
- ATP [cytosol] + Coenzyme A [cytosol] + H+ [periplasm] + Hexadecenoate (n-C16:1) [periplasm] => AMP [cytosol] + H+ [cytosol] + Hexadecenoyl-CoA (n-C16:1CoA) [cytosol] + Diphosphate [cytosol]. Fatty-acid-CoA ligase (hexadecenoate transport via vectoral Co-A coupling), encoded by WP_058453839.1.
- H2O + Hexadecenoyl-CoA (n-C16:1CoA) => Coenzyme A + H+ + Hexadecenoate (n-C16:1) in the cytosol. Fatty-acid-CoA thioesterase (hexadecenoate), encoded by WP_058451004.1.
- ATP [cytosol] + Coenzyme A [cytosol] + H+ [periplasm] + Octadecanoate (n-C18:0) [periplasm] => AMP [cytosol] + H+ [cytosol] + Diphosphate [cytosol] + Stearoyl-CoA (n-C18:0CoA) [cytosol]. Fatty-acid-CoA ligase (octadecanoate transport via vectoral Co-A coupling), encoded by WP_058453839.1.
- ATP [cytosol] + Coenzyme A [cytosol] + H+ [periplasm] + Octadecenoate (n-C18:1) [periplasm] => AMP [cytosol] + H+ [cytosol] + Octadecenoyl-CoA (n-C18:1CoA) [cytosol] + Diphosphate [cytosol]. Fatty-acid-CoA ligase (octadecenoate transport via vectoral Co-A coupling), encoded by WP_058453839.1.
- ATP [cytosol] + Coenzyme A [cytosol] + H+ [periplasm] + Hexanoate (n-C6:0) [periplasm] => AMP [cytosol] + H+ [cytosol] + Hexanoyl-CoA (n-C6:0CoA) [cytosol] + Diphosphate [cytosol]. Fatty-acid-CoA ligase (hexanoate transport via vectoral Co-A coupling), encoded by WP_058453839.1.
- ATP [cytosol] + Coenzyme A [cytosol] + H+ [periplasm] + Octanoate (n-C8:0) [periplasm] => AMP [cytosol] + H+ [cytosol] + Octanoyl-CoA (n-C8:0CoA) [cytosol] + Diphosphate [cytosol]. Fatty-acid-CoA ligase (octanoate transport via vectoral Co-A coupling), encoded by WP_058453839.1.
- Acetyl-CoA + D-Glucosamine 1-phosphate => N-Acetyl-D-glucosamine 1-phosphate + Coenzyme A + H+ in the cytosol. Glucosamine-1-phosphate N-acetyltransferase (EC 2.3.1.157), encoded by WP_058452276.1.
- N-Acetyl-D-glucosamine 1-phosphate + H+ + UTP => Diphosphate + UDP-N-acetyl-D-glucosamine in the cytosol. UDP-N-acetylglucosamine diphosphorylase (EC 2.7.7.23), encoded by WP_058452276.1.
- Phosphoenolpyruvate + UDP-N-acetyl-D-glucosamine => Phosphate + UDP-N-acetyl-3-O-(1-carboxyvinyl)-D-glucosamine in the cytosol. UDP-N-acetylglucosamine 1-carboxyvinyltransferase (EC 2.5.1.7), encoded by WP_058451408.1.
- H+ + Nicotinamide adenine dinucleotide phosphate - reduced + UDP-N-acetyl-3-O-(1-carboxyvinyl)-D-glucosamine => Nicotinamide adenine dinucleotide phosphate + UDP-N-acetylmuramate in the cytosol. UDP-N-acetylenolpyruvoylglucosamine reductase (EC 1.3.1.98), encoded by WP_058451862.1.
- L-Alanine + ATP + UDP-N-acetylmuramate => ADP + H+ + Phosphate + UDP-N-acetylmuramoyl-L-alanine in the cytosol. UDP-N-acetylmuramoyl-L-alanine synthetase (EC 6.3.2.8), encoded by WP_058451863.1.
- ATP + D-Glutamate + UDP-N-acetylmuramoyl-L-alanine => ADP + H+ + Phosphate + UDP-N-acetylmuramoyl-L-alanyl-D-glutamate in the cytosol. UDP-N-acetylmuramoyl-L-alanyl-D-glutamate synthetase (EC 6.3.2.9), encoded by WP_058451864.1.
- Meso-2,6-Diaminoheptanedioate + ATP + UDP-N-acetylmuramoyl-L-alanyl-D-glutamate => ADP + H+ + Phosphate + UDP-N-acetylmuramoyl-L-alanyl-D-gamma-glutamyl-meso-2,6-diaminopimelate in the cytosol. UDP-N-acetylmuramoyl-L-alanyl-D-glutamyl-meso-2,6-diaminopimelate synthetase (EC 6.3.2.13), encoded by WP_058452500.1.
- CTP + D-Glucose 1-phosphate + H+ <=> Diphosphate + CDP-glucose in the cytosol. Alpha-D-glucose cytidylyltransferase (EC 2.7.7.33), encoded by WP_058453695.1.
- CDP-glucose => H2O + CDP-4-dehydro-6-deoxy-D-glucose in the cytosol. CDP glucose 4 6 dehydratase (EC 4.2.1.45), no gene assigned.
- H+ + Nicotinamide adenine dinucleotide - reduced + CDP-4-dehydro-6-deoxy-D-glucose => H2O + Nicotinamide adenine dinucleotide + CDP-4-dehydro-3-6-dideoxy-D-glucose in the cytosol. CDP 4 dehydro 6 deoxyglucose reductase, no gene assigned.
- H+ + Nicotinamide adenine dinucleotide - reduced + CDP-4-dehydro-3-6-dideoxy-D-glucose => Nicotinamide adenine dinucleotide + CDP-abequose in the cytosol. CDP abequose synthase, no gene assigned.
- CDP-abequose + Undecaprenyl diphosphate galactose-rhamnose-mannose => CDP + H+ + Undecaprenyl diphosphate galactose-rhamnose-mannose-abequose in the cytosol. Abequosyl transferase, no gene assigned.
- Acetyl-CoA + Undecaprenyl diphosphate galactose-rhamnose-mannose-abequose => Coenzyme A + Undecaprenyl diphosphate galactose-rhamnose-mannose-abequose-acetyl in the cytosol. O-antigen Acetyl-Transferase, no gene assigned.
- DTTP + D-Glucose 1-phosphate + H+ => DTDPglucose + Diphosphate in the cytosol. Glucose-1-phosphate thymidylyltransferase (EC 2.7.7.24), encoded by WP_058451113.1 or WP_058453695.1.
- DTDPglucose => DTDP-4-dehydro-6-deoxy-D-glucose + H2O in the cytosol. DTDPglucose 4,6-dehydratase (EC 4.2.1.46), encoded by WP_058451114.1 or WP_058451411.1 or WP_058453674.1 or WP_058453684.1 or WP_058453814.1.
- DTDP-4-dehydro-6-deoxy-D-glucose => DTDP-4-dehydro-6-deoxy-L-mannose in the cytosol. DTDP-4-dehydrorhamnose 3,5-epimerase (EC 5.1.3.13), encoded by WP_058451498.1.
- DTDP-4-dehydro-6-deoxy-L-mannose + H+ + Nicotinamide adenine dinucleotide phosphate - reduced => DTDP-L-rhamnose + Nicotinamide adenine dinucleotide phosphate in the cytosol. DTDP-4-dehydrorhamnose reductase (EC 1.1.1.133), encoded by WP_058451499.1.
- DTDP-L-rhamnose + Undecaprenyl diphosphate galactose => DTDP + H+ + Undecaprenyl diphosphate galactose-rhamnose in the cytosol. Rhamnosyl transferase, no gene assigned.
- GDP-D-mannose + Undecaprenyl diphosphate galactose-rhamnose => GDP + H+ + Undecaprenyl diphosphate galactose-rhamnose-mannose in the cytosol. Mannosyl transferase, no gene assigned.
- D-Glucose 1-phosphate + H+ + UTP => Diphosphate + UDPglucose in the cytosol. UTP-glucose-1-phosphate uridylyltransferase (irreversible) (EC 2.7.7.9), encoded by WP_058452511.1.
- H2O + 2 Nicotinamide adenine dinucleotide + UDPglucose => 3 H+ + 2 Nicotinamide adenine dinucleotide - reduced + UDP-D-glucuronate in the cytosol. UDPglucose 6-dehydrogenase (EC 1.1.1.22), encoded by WP_058452510.1.
- D-Fructose 6-phosphate + L-Glutamine => D-Glucosamine 6-phosphate + L-Glutamate in the cytosol. Glutamine-fructose-6-phosphate transaminase (EC 2.6.1.16), encoded by WP_058451006.1.
- D-Glucosamine 1-phosphate <=> D-Glucosamine 6-phosphate in the cytosol. Phosphoglucosamine mutase (EC 5.4.2.10), encoded by WP_058451941.1.
- D-Glutamate <=> L-Glutamate in the cytosol. Glutamate racemase (EC 5.1.1.3), encoded by WP_058453459.1.
- H2O + 1D-myo-Inositol 1-phosphate => Myo-Inositol + Phosphate in the cytosol. Myo-inositol 1-phosphatase (EC 3.1.3.25), encoded by WP_058452575.1.
- H2O + Undecaprenyl diphosphate => H+ + Phosphate + Undecaprenyl phosphate in the cytosol. Undecaprenyl-diphosphatase, encoded by WP_058453371.1.
- 2 H+ + Undecaprenyl phosphate + UDPgalactose => UMP + Undecaprenyl diphosphate galactose in the cytosol. Undecaprenol-phosphate galactosephosphotransferase, no gene assigned.
- GDP-D-mannose + H2O => GMP + 2 H+ + D-Mannose 1-phosphate in the cytosol. GDP-mannose phyrophosphatase (EC 3.6.1.21), no gene assigned.
- GDP + H+ + D-Mannose 1-phosphate => GDP-D-mannose + Phosphate in the cytosol. Mannose-1-phosphate guanylyltransferase (GDP) (EC 2.7.7.22), encoded by WP_058451093.1 or WP_058451504.1 or WP_058453683.1.

Subsystem: Cell Envelope Biosynthesis